Pathway: Arabinogalactan biosynthesis - Mycobacterium - Mycolicibacterium sediminis
KEGG pathway msei00572
Organism: Mycolicibacterium sediminis (Prokaryotes > Bacteria > Actinomycetota > Mycolicibacterium)
Derived from the reference map by orthology, which does not show that the pathway is active here.
Class: Metabolism > Glycan biosynthesis and metabolism

Galactofuranan biosynthesis, decaprenyl phosphate + UDP-GlcNAc (+ dTDP-Rha/UDP-Galf) => GL-5 (module M00888, complete in this genome)
1. Decaprenol phosphate + UDP-N-acetyl-D-glucosamine => GlcNAc-pyrophosphoryldecaprenol. UDP-N-acetyl-D-glucosamine + Decaprenol phosphate <=> UMP + GlcNAc-pyrophosphoryldecaprenol (R12075, EC 2.7.8.35). Catalysed by UDP-GlcNAc:undecaprenyl-phosphate/decaprenyl-phosphate GlcNAc-1-phosphate transferase: wecA (MSEDJ_52050).
2. GlcNAc-pyrophosphoryldecaprenol + dTDP-L-rhamnose => Rhamnosyl-N-acetyl-glucosaminyl-decaprenyl diphosphate. dTDP-L-rhamnose + GlcNAc-pyrophosphoryldecaprenol <=> dTDP + Rhamnosyl-N-acetyl-glucosaminyl-decaprenyl diphosphate (R12077, EC 2.4.1.289). Catalysed by N-acetylglucosaminyl-diphospho-decaprenol L-rhamnosyltransferase: MSEDJ_27330.
3. Rhamnosyl-N-acetyl-glucosaminyl-decaprenyl diphosphate + UDP-alpha-D-galactofuranose => Glycolipid 3. UDP-alpha-D-galactofuranose + Rhamnosyl-N-acetyl-glucosaminyl-decaprenyl diphosphate <=> UDP + Glycolipid 3 (R12078, EC 2.4.1.287). Catalysed by rhamnopyranosyl-N-acetylglucosaminyl-diphospho-decaprenol beta-1,3/1,4-galactofuranosyltransferase: glfT1 (MSEDJ_06170).
4. Glycolipid 3 => Glycolipid 4. UDP-alpha-D-galactofuranose + Glycolipid 3 <=> UDP + Glycolipid 4 (R12079, EC 2.4.1.287). Catalysed by rhamnopyranosyl-N-acetylglucosaminyl-diphospho-decaprenol beta-1,3/1,4-galactofuranosyltransferase: glfT1.
5. Glycolipid 4 => Glycolipid 5. UDP-alpha-D-galactofuranose + Glycolipid 4 <=> UDP + Glycolipid 5 (R12080, EC 2.4.1.288). Catalysed by galactofuranosylgalactofuranosylrhamnosyl-N-acetylglucosaminyl-diphospho-decaprenol beta-1,5/1,6-galactofuranosyltransferase: glfT2 (MSEDJ_06410).

Further reactions
- AGP + Trehalose monomycolate => mAGP. Trehalose monomycolate + AGP <=> alpha,alpha-Trehalose + mAGP (R13278, EC 2.3.1.-). Catalysed by diacylglycerol O-acyltransferase / trehalose O-mycolyltransferase / mycolyltransferase Ag85: MSEDJ_07740, fbpC_1 (MSEDJ_21360), fbpB (MSEDJ_29510), MSEDJ_42380, MSEDJ_52880.

Other genes on the map
- aftA (MSEDJ_06270): arabinofuranosyltransferase AftA [K13686; EC 2.4.2.46]
- MSEDJ_36110: alpha-(1->3)-arabinofuranosyltransferase [K16647; EC 2.4.2.47]
- aftD (MSEDJ_16120): arabinofuranan 3-O-arabinosyltransferase [K16648; EC 2.4.2.-]
- MSEDJ_06140: membrane protein [K22902]

Modules complete in this genome
- Galactofuranan biosynthesis, decaprenyl phosphate + UDP-GlcNAc (+ dTDP-Rha/UDP-Galf) => GL-5 (M00888)
